A KEGG organism pathway
Organism: Verminephrobacter eiseniae (Prokaryotes > Bacteria > Betaproteobacteria > Verminephrobacter)
Derived from the reference map by orthology, which does not show that the pathway is active here.

[Reaction sequence 1]
Step 1: D-Fructose 6-phosphate + D-Glyceraldehyde 3-phosphate <=> D-Erythrose 4-phosphate + D-Xylulose 5-phosphate (R01067, EC 2.2.1.1). Catalysed by transketolase: Veis_0192, Veis_0900, Veis_0901.
Step 2: D-Erythrose 4-phosphate + D-Fructose 6-phosphate <=> Sedoheptulose 7-phosphate + D-Glyceraldehyde 3-phosphate. Sedoheptulose 7-phosphate + D-Glyceraldehyde 3-phosphate <=> D-Erythrose 4-phosphate + D-Fructose 6-phosphate (R08575, EC 2.2.1.2). Catalysed by transaldolase: Veis_1779.
Step 3: Sedoheptulose 7-phosphate + D-Glyceraldehyde 3-phosphate <=> D-Ribose 5-phosphate + D-Xylulose 5-phosphate (R01641, EC 2.2.1.1). Catalysed by transketolase: Veis_0192, Veis_0900, Veis_0901.
Step 4: D-Xylulose 5-phosphate <=> D-Ribulose 5-phosphate. D-Ribulose 5-phosphate <=> D-Xylulose 5-phosphate (R01529, EC 5.1.3.1). Catalysed by ribulose-phosphate 3-epimerase: Veis_0587.
Step 5: D-Ribulose 5-phosphate <=> D-Ribose 5-phosphate. D-Ribose 5-phosphate <=> D-Ribulose 5-phosphate (R01056, EC 5.3.1.6). Catalysed by ribose 5-phosphate isomerase A: Veis_1934; ribose 5-phosphate isomerase B: Veis_2042.

[Reaction sequence 2 (genes listed for only part of it)]
Step 1: beta-D-Glucose 6-phosphate => D-Glucono-1,5-lactone 6-phosphate. beta-D-Glucose 6-phosphate + NADP+ <=> D-Glucono-1,5-lactone 6-phosphate + NADPH + H+ (R02736, EC 1.1.1.363, 1.1.1.49). Catalysed by glucose-6-phosphate 1-dehydrogenase: Veis_4223. Alternatively: beta-D-Glucose 6-phosphate + NAD+ <=> D-Glucono-1,5-lactone 6-phosphate + NADH + H+ (R10907, EC 1.1.1.363). Catalysed by glucose-6-phosphate 1-dehydrogenase: Veis_4223.
Step 2: D-Glucono-1,5-lactone 6-phosphate => 6-Phospho-D-gluconate. Reaction R02035. No gene is listed for this step.
Step 3: 6-Phospho-D-gluconate => D-Ribulose 5-phosphate. Reaction R01528 or R10221. No gene is listed for this step.
Step 4: D-Ribulose 5-phosphate <=> D-Xylulose 5-phosphate. Reaction R01529 (Veis_0587), as in step 4 of reaction sequence 1.
Step 5: From the product of step 3: D-Ribulose 5-phosphate <=> D-Ribose 5-phosphate. Reaction R01056 (Veis_1934, Veis_2042), as in step 5 of reaction sequence 1.
Step 6: D-Ribose 5-phosphate + D-Xylulose 5-phosphate <=> Sedoheptulose 7-phosphate + D-Glyceraldehyde 3-phosphate. Reaction R01641 (Veis_0192, Veis_0900, Veis_0901), as in step 3 of reaction sequence 1.
Step 7: Sedoheptulose 7-phosphate + D-Glyceraldehyde 3-phosphate <=> D-Erythrose 4-phosphate + D-Fructose 6-phosphate. Reaction R08575 (Veis_1779), as in step 2 of reaction sequence 1.
Step 8: D-Erythrose 4-phosphate + D-Xylulose 5-phosphate <=> D-Fructose 6-phosphate + D-Glyceraldehyde 3-phosphate. Reaction R01067 (Veis_0192, Veis_0900, Veis_0901), as in step 1 of reaction sequence 1.
Step 9: D-Fructose 6-phosphate <=> alpha-D-Glucose 6-phosphate. alpha-D-Glucose 6-phosphate <=> D-Fructose 6-phosphate (R13199, EC 5.3.1.9). Catalysed by glucose-6-phosphate isomerase: Veis_4222; glucose-6-phosphate isomerase, archaeal: Veis_2081.
Step 10: alpha-D-Glucose 6-phosphate <=> beta-D-Glucose 6-phosphate (R02739, EC 5.3.1.9). Catalysed by glucose-6-phosphate isomerase: Veis_4222; glucose-6-phosphate isomerase, archaeal: Veis_2081.

[Reaction sequence 3 (genes listed for only part of it)]
Step 1: beta-D-Glucose 6-phosphate => D-Glucono-1,5-lactone 6-phosphate. Reaction R02736 (Veis_4223), as in step 1 of reaction sequence 2.
Step 2: D-Glucono-1,5-lactone 6-phosphate => 6-Phospho-D-gluconate. Reaction R02035. No gene is listed for this step.
Step 3: 6-Phospho-D-gluconate => 2-Dehydro-3-deoxy-6-phospho-D-gluconate. 6-Phospho-D-gluconate <=> 2-Dehydro-3-deoxy-6-phospho-D-gluconate + H2O (R02036, EC 4.2.1.12). Catalysed by phosphogluconate dehydratase: Veis_2570.
Step 4: 2-Dehydro-3-deoxy-6-phospho-D-gluconate <=> D-Glyceraldehyde 3-phosphate + Pyruvate (R05605, EC 4.1.2.14). Catalysed by 2-dehydro-3-deoxyphosphogluconate aldolase / (4S)-4-hydroxy-2-oxoglutarate aldolase: Veis_2569.

[Further reactions]
* D-Fructose 1,6-bisphosphate <=> D-Glyceraldehyde 3-phosphate. D-Fructose 1,6-bisphosphate <=> Glycerone phosphate + D-Glyceraldehyde 3-phosphate (R01068, EC 4.1.2.13). Catalysed by fructose-bisphosphate aldolase, class II: Veis_4747.
* D-Ribose 5-phosphate <=> 5-Phospho-alpha-D-ribose 1-diphosphate. ATP + D-Ribose 5-phosphate <=> AMP + 5-Phospho-alpha-D-ribose 1-diphosphate (R01049, EC 2.7.6.1). Catalysed by ribose-phosphate pyrophosphokinase: Veis_0951.
* D-Fructose 1,6-bisphosphate => D-Fructose 6-phosphate. D-Fructose 1,6-bisphosphate + H2O <=> D-Fructose 6-phosphate + Orthophosphate (R00762, EC 3.1.3.11). Catalysed by fructose-1,6-bisphosphatase I: Veis_1149.
* alpha-D-Glucose 6-phosphate <=> beta-D-Fructose 6-phosphate (R02740, EC 5.3.1.9). Catalysed by glucose-6-phosphate isomerase: Veis_4222; glucose-6-phosphate isomerase, archaeal: Veis_2081.
* D-Gluconic acid <=> 2-Keto-D-gluconic acid. D-Gluconic acid + NADP+ <=> 2-Keto-D-gluconic acid + NADPH + H+ (R01739, EC 1.1.1.215). Catalysed by glyoxylate/hydroxypyruvate/2-ketogluconate reductase: Veis_2069.
* 2-Keto-D-gluconic acid => 6-Phospho-2-dehydro-D-gluconate. ATP + 2-Keto-D-gluconic acid <=> ADP + 6-Phospho-2-dehydro-D-gluconate (R02658, EC 2.7.1.13). Catalysed by dehydrogluconokinase: Veis_3559.
* D-Gluconic acid => 2-Keto-D-gluconic acid. D-Gluconic acid + FAD <=> 2-Keto-D-gluconic acid + FADH2 (R01741, EC 1.1.99.3). Catalysed by gluconate 2-dehydrogenase alpha chain: Veis_1598; gluconate 2-dehydrogenase gamma chain: Veis_1597.
* D-Glycerate => 2-Phospho-D-glycerate. D-Glycerate + ATP <=> 2-Phospho-D-glycerate + ADP (R08572, EC 2.7.1.165). Catalysed by glycerate 2-kinase: Veis_0928.
* D-Glucono-1,5-lactone => D-Gluconic acid. D-Glucono-1,5-lactone + H2O <=> D-Gluconic acid (R01519, EC 3.1.1.17). Catalysed by gluconolactonase: Veis_1531, Veis_3148.
* D-Ribose <=> D-Ribose 5-phosphate. ATP + D-Ribose <=> ADP + D-Ribose 5-phosphate (R01051, EC 2.7.1.15). Catalysed by ribokinase: Veis_1475, Veis_2130.
* 2-Deoxy-D-ribose 5-phosphate <=> D-Glyceraldehyde 3-phosphate. 2-Deoxy-D-ribose 5-phosphate <=> D-Glyceraldehyde 3-phosphate + Acetaldehyde (R01066, EC 4.1.2.4). Catalysed by deoxyribose-phosphate aldolase: Veis_2688.
* Deoxyribose <=> 2-Deoxy-D-ribose 5-phosphate. 2-Deoxy-D-ribose 5-phosphate + ADP <=> Deoxyribose + ATP (R02750, EC 2.7.1.15). Catalysed by ribokinase: Veis_1475, Veis_2130.
* D-Ribose 1,5-bisphosphate => 5-Phospho-alpha-D-ribose 1-diphosphate. D-Ribose 1,5-bisphosphate + ATP <=> 5-Phospho-alpha-D-ribose 1-diphosphate + ADP (R06836, EC 2.7.4.23). Catalysed by ribose 1,5-bisphosphokinase: Veis_2955.

This pathway is Pentose phosphate pathway - Verminephrobacter eiseniae.
KEGG pathway vei00030
Class: Metabolism > Carbohydrate metabolism

[Modules complete in this genome]
* PRPP biosynthesis, ribose-5P => PRPP (M00005)
* Pentose phosphate pathway, non-oxidative phase, fructose-6P => ribose-5P (M00007)
